L-isoleucine biosynthesis in Pedosphaera parvula Ellin514

Class: Amino-acid biosynthesis. Proteins placed by automatic annotation (unreviewed entries).

Sub-pathway: 2-oxobutanoate from pyruvate
Step 1 of 3: (R)-citramalate synthase (EC 2.3.3.21). Genes: Cflav_PD1518 (B9XNF8)
  pyruvate + acetyl-CoA + H2O = (3R)-citramalate + CoA + H(+) [RHEA:19045]

Sub-pathway: L-isoleucine from 2-oxobutanoate
Step 1 of 4: acetolactate synthase (EC 2.2.1.6). Genes: Cflav_PD1632 (B9XM12)
  2 pyruvate + H(+) = (2S)-2-acetolactate + CO2 [RHEA:25249]
Step 3 of 4: dihydroxy-acid dehydratase (EC 4.2.1.9). Genes: ilvD (Cflav_PD1662, B9XMQ4)
  (2R,3R)-2,3-dihydroxy-3-methylpentanoate = (S)-3-methyl-2-oxopentanoate + H2O [RHEA:27694]
  (2R)-2,3-dihydroxy-3-methylbutanoate = 3-methyl-2-oxobutanoate + H2O [RHEA:24809]
Step 4 of 4: branched-chain-amino-acid transaminase (EC 2.6.1.42). Genes: ilvE (Cflav_PD0270, B9XRW6)
  L-valine + 2-oxoglutarate = 3-methyl-2-oxobutanoate + L-glutamate [RHEA:24813]
  L-leucine + 2-oxoglutarate = 4-methyl-2-oxopentanoate + L-glutamate [RHEA:18321]
  L-isoleucine + 2-oxoglutarate = (S)-3-methyl-2-oxopentanoate + L-glutamate [RHEA:24801]

Not placed at a step:
Other members. Genes: Cflav_PD1633 (B9XM13)
